# Cysteine and methionine metabolism - Blattabacterium cuenoti
KEGG pathway blp00270
Organism: Blattabacterium cuenoti (Prokaryotes > Bacteria > Bacteroidota > Blattabacterium)
Genes are placed on KEGG's reference pathway by orthology. The organism may not use every step.
Class: Metabolism > Amino acid metabolism

Cysteine biosynthesis, serine => cysteine (module M00021, complete in this genome)
(1) L-Serine <=> O-Acetyl-L-serine. L-Serine + Acetyl-CoA <=> O-Acetyl-L-serine + CoA (R00586, EC 2.3.1.30). Catalysed by serine O-acetyltransferase: cysE (BPAA_364).
(2) O-Acetyl-L-serine + Hydrogen sulfide => L-Cysteine. O-Acetyl-L-serine + Hydrogen sulfide <=> L-Cysteine + Acetate (R00897, EC 2.5.1.47). Catalysed by cysteine synthase: cysK (BPAA_363).

Methionine biosynthesis, aspartate => homoserine => methionine (module M00017, partly present)
(1) L-Aspartate => 4-Phospho-L-aspartate. ATP + L-Aspartate <=> ADP + 4-Phospho-L-aspartate (R00480, EC 2.7.2.4). Catalysed by bifunctional aspartokinase / homoserine dehydrogenase 1: thrA (BPAA_141).
(2) 4-Phospho-L-aspartate => L-Aspartate 4-semialdehyde. L-Aspartate 4-semialdehyde + Orthophosphate + NADP+ <=> 4-Phospho-L-aspartate + NADPH + H+ (R02291, EC 1.2.1.11). Catalysed by aspartate-semialdehyde dehydrogenase: asd (BPAA_345).
(3) L-Aspartate 4-semialdehyde <=> L-Homoserine. L-Homoserine + NAD+ <=> L-Aspartate 4-semialdehyde + NADH + H+ (R01773, EC 1.1.1.3). Catalysed by bifunctional aspartokinase / homoserine dehydrogenase 1: thrA. Alternatively: L-Homoserine + NADP+ <=> L-Aspartate 4-semialdehyde + NADPH + H+ (R01775, EC 1.1.1.3). Catalysed by bifunctional aspartokinase / homoserine dehydrogenase 1: thrA.
(4) L-Homoserine <=> O-Succinyl-L-homoserine. Reaction R01777. No gene is listed for this step.
(5) O-Succinyl-L-homoserine => L-Cystathionine. Reaction R03260. No gene is listed for this step.
(6) From the product of step 3: L-Homoserine => O-Phospho-L-homoserine. ATP + L-Homoserine <=> ADP + O-Phospho-L-homoserine (R01771, EC 2.7.1.39). Catalysed by homoserine kinase: thrB (BPAA_142).
(7) O-Phospho-L-homoserine => L-Cystathionine. Reaction R13363. No gene is listed for this step.
(8) L-Cystathionine => L-Homocysteine. L-Cystathionine + H2O <=> L-Homocysteine + Ammonia + Pyruvate (R01286, EC 4.4.1.13). Catalysed by cysteine-S-conjugate beta-lyase: metBC (BPAA_069).
(9) L-Homocysteine => L-Methionine. 5-Methyltetrahydropteroyltri-L-glutamate + L-Homocysteine <=> Tetrahydropteroyltri-L-glutamate + L-Methionine (R04405, EC 2.1.1.14). Catalysed by 5-methyltetrahydropteroyltriglutamate--homocysteine methyltransferase: metE (BPAA_520).

Further reactions
  L-Methionine => S-Adenosyl-L-methionine. Orthophosphate + Diphosphate + S-Adenosyl-L-methionine <=> ATP + L-Methionine + H2O (R00177, EC 2.5.1.6). Catalysed by S-adenosylmethionine synthetase: metK (BPAA_299).
  2-Oxobutanoate <=> (S)-2-Aminobutanoate. (S)-2-Aminobutanoate + 2-Oxoglutarate <=> 2-Oxobutanoate + L-Glutamate (R10991, EC 2.6.1.42). Catalysed by branched-chain amino acid aminotransferase: ilvE (BPAA_188).
  L-Cysteine <=> Pyruvate. L-Cysteine + H2O <=> Hydrogen sulfide + Pyruvate + Ammonia (R00782, EC 4.4.1.13). Catalysed by cysteine-S-conjugate beta-lyase: metBC.
  3-Sulfino-L-alanine => 3-Sulfinylpyruvate. 3-Sulfino-L-alanine + 2-Oxoglutarate <=> 3-Sulfinylpyruvate + L-Glutamate (R02619, EC 2.6.1.1). Catalysed by aspartate aminotransferase: aspC (BPAA_289).
  L-Cysteine <=> Mercaptopyruvate. L-Cysteine + 2-Oxoglutarate <=> Mercaptopyruvate + Glutamate (R00896, EC 2.6.1.1). Catalysed by aspartate aminotransferase: aspC.
  L-Cysteate <=> 3-Sulfopyruvate. L-Cysteate + 2-Oxoglutarate <=> 3-Sulfopyruvate + L-Glutamate (R02433, EC 2.6.1.1). Catalysed by aspartate aminotransferase: aspC.
  L-Cystine => Thiocysteine. L-Cystine + H2O <=> Pyruvate + Ammonia + Thiocysteine (R02408, EC 4.4.1.13). Catalysed by cysteine-S-conjugate beta-lyase: metBC.
  O-Phospho-L-serine <=> 3-Phosphonooxypyruvate. O-Phospho-L-serine + 2-Oxoglutarate <=> 3-Phosphonooxypyruvate + L-Glutamate (R04173, EC 2.6.1.52). Catalysed by phosphoserine aminotransferase: serC (BPAA_215).
  3-Phosphonooxypyruvate <=> 3-Phospho-D-glycerate. 3-Phospho-D-glycerate + NAD+ <=> 3-Phosphonooxypyruvate + NADH + H+ (R01513, EC 1.1.1.95). Catalysed by D-3-phosphoglycerate dehydrogenase / 2-oxoglutarate reductase: serA (BPAA_361).
  O-Phospho-L-serine => L-Cysteine. O-Phospho-L-serine + Hydrogen sulfide <=> L-Cysteine + Orthophosphate (R07274, EC 2.5.1.47). Catalysed by cysteine synthase: cysK.
  (2R)-3-Sulfolactate <=> 3-Sulfopyruvate. (2R)-3-Sulfolactate + NAD+ <=> 3-Sulfopyruvate + NADH + H+ (R07136, EC 1.1.1.37). Catalysed by malate dehydrogenase: mdh (BPAA_023).

Modules complete in this genome
  Cysteine biosynthesis, serine => cysteine (M00021)
